Inositol phosphate metabolism - Bidens hawaiensis
KEGG pathway bhw00562
Organism: Bidens hawaiensis (Eukaryotes > Plants > Eudicots > Daisy family)
Derived from the reference map by orthology, which does not show that the pathway is active here.
Only part of this genome's gene assignments is listed here.
Class: Metabolism > Carbohydrate metabolism

## Inositol phosphate metabolism, PI=> PIP2 => Ins(1,4,5)P3 => Ins(1,3,4,5)P4 (module M00130, partly present)
(1) 1-Phosphatidyl-D-myo-inositol => 1-Phosphatidyl-1D-myo-inositol 4-phosphate. Reaction R03361.
(2) 1-Phosphatidyl-1D-myo-inositol 4-phosphate => 1-Phosphatidyl-D-myo-inositol 4,5-bisphosphate. ATP + 1-Phosphatidyl-1D-myo-inositol 4-phosphate <=> ADP + 1-Phosphatidyl-D-myo-inositol 4,5-bisphosphate (R03469, EC 2.7.1.68). Catalysed by 1-phosphatidylinositol-4-phosphate 5-kinase: 143618943.
(3) 1-Phosphatidyl-D-myo-inositol 4,5-bisphosphate => D-myo-Inositol 1,4,5-trisphosphate. 1-Phosphatidyl-D-myo-inositol 4,5-bisphosphate + H2O <=> D-myo-Inositol 1,4,5-trisphosphate + 1,2-Diacyl-sn-glycerol (R03435, EC 3.1.4.11). Catalysed by phosphatidylinositol phospholipase C, delta: 143592697, 143593723.
(4) D-myo-Inositol 1,4,5-trisphosphate => 1D-myo-Inositol 1,3,4,5-tetrakisphosphate. Reaction R03433.

## Further reactions
- 1D-myo-Inositol 3-phosphate => myo-Inositol. 1D-myo-Inositol 3-phosphate + H2O <=> myo-Inositol + Orthophosphate (R01187, EC 3.1.3.25). Catalysed by inositol-phosphate phosphatase / L-galactose 1-phosphate phosphatase: 143601546.
- 1-Phosphatidyl-D-myo-inositol => Inositol 1-phosphate. 1-Phosphatidyl-D-myo-inositol + H2O <=> Inositol 1-phosphate + 1,2-Diacyl-sn-glycerol (R03332, EC 3.1.4.11, 3.1.4.3). Catalysed by phospholipase C: 143530696; phosphatidylinositol phospholipase C, delta: 143592697, 143593723.
- Inositol 1-phosphate => myo-Inositol. Inositol 1-phosphate + H2O <=> myo-Inositol + Orthophosphate (R01185, EC 3.1.3.25). Catalysed by inositol-phosphate phosphatase / L-galactose 1-phosphate phosphatase: 143601546.
- myo-Inositol => D-Glucuronate. myo-Inositol + Oxygen <=> D-Glucuronate + H2O (R01184, EC 1.13.99.1). Catalysed by inositol oxygenase: 143590056.
- myo-Inositol => 1-Phosphatidyl-D-myo-inositol. CDP-diacylglycerol + myo-Inositol <=> CMP + 1-Phosphatidyl-D-myo-inositol (R01802, EC 2.7.8.11). Catalysed by CDP-diacylglycerol--inositol 3-phosphatidyltransferase: 143575172.
- myo-Inositol => 1D-myo-Inositol 3-phosphate. ATP + myo-Inositol <=> ADP + 1D-myo-Inositol 3-phosphate (R07279, EC 2.7.1.64). Catalysed by 1D-myo-inositol 3-kinase: 143554901, 143563641.
- myo-Inositol 4-phosphate => myo-Inositol. myo-Inositol 4-phosphate + H2O <=> myo-Inositol + Orthophosphate (R01186, EC 3.1.3.25). Catalysed by inositol-phosphate phosphatase / L-galactose 1-phosphate phosphatase: 143601546.
- Phytic acid => 1-Diphosinositol pentakisphosphate. ATP + Phytic acid <=> ADP + 1-Diphosinositol pentakisphosphate (R05799, EC 2.7.4.24). Catalysed by inositol-hexakisphosphate/diphosphoinositol-pentakisphosphate 1-kinase: 143550878.
- 5-PP-InsP5 => 1D-myo-Inositol 1,5-bis(diphosphate) 2,3,4,6-tetrakisphosphate. ATP + 5-PP-InsP5 <=> ADP + 1D-myo-Inositol 1,5-bis(diphosphate) 2,3,4,6-tetrakisphosphate (R08964, EC 2.7.4.24). Catalysed by inositol-hexakisphosphate/diphosphoinositol-pentakisphosphate 1-kinase: 143550878.

## Modules complete in this genome
- UDP-GlcA biosynthesis, myo-inositol => GlcA => UDP-GlcA (M00994)
